Glycine, serine, alanine, and threonine metabolism in Ethanoligenens harbinense YUAN 3
Subsystem of AGORA2 Ethanoligenens harbinense YUAN 3, a genome-scale metabolic model of Ethanoligenens harbinense YUAN 3, version 2.01. It holds 12 reactions and 14 genes.

- L-aspartate + ATP => 4-Phospho-L-aspartate + ADP in the cytosol. aspartate kinase, irreversible, encoded by ETHHA_RS07200 or ETHHA_RS13935.
- L-Aspartate 4-semialdehyde + Nicotinamide adenine dinucleotide phosphate + hydrogenphosphate <=> 4-Phospho-L-aspartate + proton + Nicotinamide adenine dinucleotide phosphate - reduced in the cytosol. aspartate-semialdehyde dehydrogenase (EC 1.2.1.11), encoded by ETHHA_RS07185. MetaNetX MNXR832.
- betaine aldehyde + Water + Nicotinamide adenine dinucleotide => glycine betaine + 2 proton + Nicotinamide adenine dinucleotide - reduced in the cytosol. betaine-aldehyde dehydrogenase (EC 1.2.1.8), encoded by ETHHA_RS02955. Rhea 15308; KEGG R02565; MetaNetX MNXR96237.
- betaine aldehyde + Water + Nicotinamide adenine dinucleotide phosphate => glycine betaine + 2 proton + Nicotinamide adenine dinucleotide phosphate - reduced in the cytosol. betaine-aldehyde dehydrogenase (EC 1.2.1.8), encoded by ETHHA_RS02955. Rhea 30070; KEGG R02566; MetaNetX MNXR96238.
- L-serine + 5,6,7,8-Tetrahydrofolate <=> Glycine + Water + 5,10-Methylenetetrahydrofolate in the cytosol. Glycine Hydroxymethyltransferase, Reversible (EC 2.1.2.1), encoded by ETHHA_RS02320. Rhea 15484; KEGG R00945; MetaNetX MNXR100142.
- L-homoserine + Nicotinamide adenine dinucleotide <=> L-Aspartate 4-semialdehyde + proton + Nicotinamide adenine dinucleotide - reduced in the cytosol. homoserine dehydrogenase (NADH) (EC 1.1.1.3), encoded by ETHHA_RS13945. MetaNetX MNXR3044.
- L-homoserine + Nicotinamide adenine dinucleotide phosphate <=> L-Aspartate 4-semialdehyde + proton + Nicotinamide adenine dinucleotide phosphate - reduced in the cytosol. homoserine dehydrogenase (NADPH) (EC 1.1.1.3), encoded by ETHHA_RS13945. MetaNetX MNXR3045.
- ATP + L-homoserine => ADP + proton + O-phosphonato-L-homoserine(2-) in the cytosol. homoserine kinase (EC 2.7.1.39), encoded by ETHHA_RS14670 or ETHHA_RS13940. Rhea 13988; KEGG R01771; MetaNetX MNXR100737.
- Water + O-phosphonato-L-homoserine(2-) => hydrogenphosphate + L-threonine in the cytosol. Threonine Synthase (EC 4.2.3.1), encoded by ETHHA_RS02260. KEGG R01466; MetaNetX MNXR104846.
- L-threonine => 2-Oxobutanoate + Ammonium in the cytosol. L-Threonine Deaminase (EC 4.3.1.19), encoded by ETHHA_RS11310. KEGG R00996; MetaNetX MNXR104714.
- 3-Phospho-D-glycerate + Nicotinamide adenine dinucleotide <=> 3-phosphonatooxypyruvate(3-) + proton + Nicotinamide adenine dinucleotide - reduced in the cytosol. 3-Phospho-D-glycerateNAD+ 2-oxidoreductase (EC 1.1.1.95), encoded by ETHHA_RS11355 or ETHHA_RS00175 or ETHHA_RS15310. MetaNetX MNXR4184.
- 3-phosphonatooxypyruvate(3-) + L-glutamate => 2-Oxoglutarate + O-Phospho-L-serine in the cytosol. Phosphoserine Transaminase (EC 2.6.1.52), encoded by ETHHA_RS00170. Rhea 14332; KEGG R04173; MetaNetX MNXR103225.

Genes: ETHHA_RS07185, ETHHA_RS07200, ETHHA_RS13935, ETHHA_RS02955, ETHHA_RS02320, ETHHA_RS13945, ETHHA_RS14670, ETHHA_RS13940, ETHHA_RS11355, ETHHA_RS00175, ETHHA_RS15310, ETHHA_RS00170, ETHHA_RS11310, ETHHA_RS02260